CMP-3-deoxy-D-manno-octulosonate biosynthesis in Muriicola soli

Class: Nucleotide-sugar biosynthesis. Proteins placed by automatic annotation (unreviewed entries).

Sub-pathway: CMP-3-deoxy-D-manno-octulosonate from 3-deoxy-D-manno-octulosonate and CTP
Step 1 of 1: 3-deoxy-manno-octulosonate cytidylyltransferase (EC 2.7.7.38). Genes: kdsB (EQY75_04095, A0A411E8J9)
  3-deoxy-alpha-D-manno-oct-2-ulosonate + CTP = CMP-3-deoxy-beta-D-manno-octulosonate + diphosphate [RHEA:23448]
